Sucrose metabolism in Alicyclobacillus sacchari

Class: Glycan biosynthesis. Proteins placed by automatic annotation (unreviewed entries).

Other members. Genes: C7445_12316 (A0A4R8LCJ7)
